Pathway: Sulfur relay system - Persicimonas caeni
KEGG pathway pcay04122
Organism: Persicimonas caeni (Prokaryotes > Bacteria > Deltaproteobacteria > Persicimonas)
Genes are placed on KEGG's reference pathway by orthology. The organism may not use every step.
Class: Genetic Information Processing > Folding, sorting and degradation

Interactions and regulation (reference wiring, genes placed by orthology)
- Key: -> activation, -| inhibition, => induced expression, =| repressed expression, --- binding, -+- dissociation, ..> indirect effect, -/- lost interaction, ... state change.
- FRD00_07125 [iscS] group (FRD00_07125 [iscS], FRD00_11485 [iscS], FRD00_13545 [iscS], FRD00_26450 [iscS]) -> FRD00_22210 [TST]/FRD00_24605 [TST]
- moaD/FRD00_25650 [moaD] --- moeB/FRD00_20235 [moeB]
- moaD/FRD00_25650 [moaD] -> moaD
- FRD00_07125 [iscS] group -> moeB/FRD00_20235 [moeB]
- FRD00_07125 [iscS] group -> thiI

Genes
- FRD00_07125: aminotransferase class V-fold PLP-dependent enzyme [K04487; EC 2.8.1.7]
- FRD00_11485: aminotransferase class V-fold PLP-dependent enzyme [K04487; EC 2.8.1.7]
- FRD00_13545: cysteine desulfurase [K04487; EC 2.8.1.7]
- FRD00_26450: cysteine desulfurase [K04487; EC 2.8.1.7]
- FRD00_22210: sulfurtransferase [K01011; EC 2.8.1.1, 2.8.1.2]
- FRD00_24605: sulfurtransferase [K01011; EC 2.8.1.1, 2.8.1.2]
- mnmA (FRD00_26455): tRNA 2-thiouridine(34) synthase MnmA [K00566; EC 2.8.1.13]
- FRD00_05215: radical SAM protein [K03639; EC 4.1.99.22]
- moaA (FRD00_21360): GTP 3',8-cyclase MoaA [K03639; EC 4.1.99.22]
- FRD00_25650: MoaD/ThiS family protein [K03636]
- moaD (FRD00_03260): molybdopterin converting factor subunit 1 [K21142; EC 2.8.1.12]
- FRD00_20235: ThiF family adenylyltransferase [K21029; EC 2.7.7.80]
- moeB (FRD00_28180): molybdopterin-synthase adenylyltransferase MoeB [K21147; EC 2.7.7.80, 2.7.7.-, 2.8.1.11, 2.8.1.-]
- moaC (FRD00_00330): cyclic pyranopterin monophosphate synthase MoaC [K03637; EC 4.6.1.17]
- FRD00_12835: molybdopterin adenylyltransferase [K03831; EC 2.7.7.75]
- thiI (FRD00_14455): tRNA 4-thiouridine(8) synthase ThiI [K03151; EC 2.8.1.4]
- thiS (FRD00_15160): sulfur carrier protein ThiS [K03154]
- FRD00_25660: hypothetical protein [K21140; EC 3.13.1.6]
